Polypeptide chain elongation in Shuttleworthella satelles DSM 14600

Class: Protein biosynthesis. Proteins placed by automatic annotation (unreviewed entries).

Other members. Genes: efp (GCWU000342_00576, C4G9C3)
